Kaladp0630s0020 targets
Kalanchoe laxiflora, PlantRegMap

Method: promoter scan with the factor's binding motif, no further support

Genes with the motif in their promoter (528):
Kaladp0002s0002, Kaladp0047s0190, Kaladp0071s0154, Kaladp0061s0071, Kaladp0015s0170, Kaladp0086s0039, Kaladp0040s0253, Kaladp0035s0085, Kaladp0656s0002, Kaladp0039s0116, Kaladp0022s0160, Kaladp0032s0057, Kaladp0515s0056, Kaladp0067s0033, Kaladp0964s0009, Kaladp0030s0074, Kaladp0043s0289, Kaladp0099s0031, Kaladp0071s0250, Kaladp0053s0399, Kaladp0114s0007, Kaladp0068s0033, Kaladp0024s0914, Kaladp0059s0051, Kaladp1324s0030,
Kaladp0048s0450, Kaladp0101s0136, Kaladp0010s0162, Kaladp0045s0484, Kaladp0011s0173, Kaladp0010s0183, Kaladp0055s0123, Kaladp0053s0049, Kaladp0015s0142, Kaladp0053s0650, Kaladp0042s0331, Kaladp0058s0089, Kaladp0060s0366, Kaladp0056s0152, Kaladp0093s0134, Kaladp0674s0103, Kaladp0037s0244, Kaladp0089s0118, Kaladp0080s0135, Kaladp0040s0157, Kaladp0064s0073, Kaladp0040s0510, Kaladp0048s0192, Kaladp0013s0031, Kaladp0042s0069,
Kaladp0042s0241, Kaladp0011s1029, Kaladp0078s0015, Kaladp0008s0687, Kaladp0055s0246, Kaladp0062s0161, Kaladp0101s0288, Kaladp0020s0116, Kaladp0043s0196, Kaladp0427s0024, Kaladp0020s0119, Kaladp0050s0332, Kaladp0011s0087, Kaladp0040s0410, Kaladp0060s0077, Kaladp0037s0283, Kaladp0039s0515, Kaladp0039s0305, Kaladp0840s0024, Kaladp0046s0291, Kaladp0061s0109, Kaladp0030s0125, Kaladp0006s0123, Kaladp0002s0054, Kaladp1314s0003,
Kaladp0045s0031, Kaladp0076s0328, Kaladp0070s0113, Kaladp0427s0007, Kaladp0538s0023, Kaladp0102s0051, Kaladp0060s0234, Kaladp0087s0200, Kaladp0057s0049, Kaladp0011s0935, Kaladp0022s0234, Kaladp0029s0153, Kaladp0095s0305, Kaladp0038s0048, Kaladp0039s0148, Kaladp0030s0080, Kaladp0059s0301, Kaladp0053s0303, Kaladp1129s0050, Kaladp0048s0010, Kaladp0887s0003, Kaladp0583s0002, Kaladp0082s0109, Kaladp0891s0005, Kaladp0088s0023,
Kaladp0024s0685, Kaladp0442s0020, Kaladp0061s0063, Kaladp0015s0182, Kaladp0040s0597, Kaladp0045s0085, Kaladp0095s0026, Kaladp0058s0253, Kaladp0053s0459, Kaladp0556s0001, Kaladp0674s0065, Kaladp1298s0006, Kaladp0018s0259, Kaladp0060s0076, Kaladp0095s0467, Kaladp0053s0426, Kaladp0042s0145, Kaladp0955s0019, Kaladp0095s0206, Kaladp0095s0519, Kaladp0040s0001, Kaladp0055s0054, Kaladp1262s0011, Kaladp0008s0137, Kaladp0055s0083,
Kaladp0008s0365, Kaladp0067s0217, Kaladp0037s0284, Kaladp0059s0032, Kaladp0040s0080, Kaladp0515s0122, Kaladp0032s0067, Kaladp0011s0105, Kaladp0001s0148, Kaladp0773s0008, Kaladp0070s0005, Kaladp1261s0002, Kaladp0084s0007, Kaladp0042s0114, Kaladp0006s0121, Kaladp0039s0708, Kaladp0008s0639, Kaladp0024s0980, Kaladp0040s0411, Kaladp0095s0053, Kaladp0067s0154, Kaladp0050s0335, Kaladp0003s0082, Kaladp0021s0045, Kaladp0085s0136,
Kaladp0043s0173, Kaladp0091s0104, Kaladp0059s0064, Kaladp0076s0334, Kaladp0569s0002, Kaladp0008s0482, Kaladp0067s0005, Kaladp0031s0104, Kaladp0061s0162, Kaladp0033s0130, Kaladp0081s0343, Kaladp1141s0003, Kaladp0050s0067, Kaladp0001s0319, Kaladp0046s0321, Kaladp0048s0751, Kaladp0083s0033, Kaladp0058s0565, Kaladp0004s0009, Kaladp0617s0005, Kaladp0027s0049, Kaladp0036s0154, Kaladp0095s0093, Kaladp0066s0066, Kaladp0630s0039,
Kaladp0011s0696, Kaladp0040s0409, Kaladp0131s0015, Kaladp0040s0746, Kaladp0020s0155, Kaladp0026s0116, Kaladp0088s0043, Kaladp0071s0234, Kaladp0015s0160, Kaladp0055s0076, Kaladp0001s0136, Kaladp0053s0425, Kaladp0062s0095, Kaladp0840s0005, Kaladp0921s0005, Kaladp0095s0630, Kaladp0092s0103, Kaladp0891s0013, Kaladp0076s0123, Kaladp0070s0180, Kaladp0084s0059, Kaladp0028s0069, Kaladp0012s0018, Kaladp0054s0006, Kaladp0036s0031,
Kaladp0011s1214, Kaladp0574s0008, Kaladp0060s0246, Kaladp0008s0775, Kaladp0058s0595, Kaladp0008s0842, Kaladp0053s0087, Kaladp0068s0189, Kaladp0008s0630, Kaladp0088s0068, Kaladp0102s0133, Kaladp0062s0105, Kaladp0878s0051, Kaladp0029s0147, Kaladp0098s0271, Kaladp0094s0007, Kaladp1119s0002, Kaladp0300s0011, Kaladp0046s0132, Kaladp0080s0128, Kaladp0054s0079, Kaladp0011s0540, Kaladp0053s0576, Kaladp0045s0282, Kaladp0046s0289,
Kaladp0076s0255, Kaladp0035s0045, Kaladp0048s0262, Kaladp0024s0284, Kaladp0025s0009, Kaladp0076s0129, Kaladp0048s0600, Kaladp0095s0751, Kaladp0001s0120, Kaladp0060s0452, Kaladp0067s0268, Kaladp0039s0233, Kaladp0017s0010, Kaladp0906s0003, Kaladp0039s0214, Kaladp0089s0076, Kaladp0087s0092, Kaladp0375s0001, Kaladp0026s0147, Kaladp0096s0146, Kaladp0011s0672, Kaladp0036s0265, Kaladp0050s0211, Kaladp0068s0148, Kaladp1098s0002,
Kaladp0067s0314, Kaladp0062s0225, Kaladp0059s0298, Kaladp0607s0032, Kaladp0779s0019, Kaladp0016s0206, Kaladp0548s0002, Kaladp0350s0001, Kaladp0091s0005, Kaladp0099s0027, Kaladp0039s0185, Kaladp0022s0249, Kaladp0055s0151, Kaladp0102s0147, Kaladp0100s0110, Kaladp0008s0293, Kaladp0011s1230, Kaladp0037s0197, Kaladp0083s0079, Kaladp0019s0112, Kaladp0040s0264, Kaladp0029s0051, Kaladp0059s0063, Kaladp0087s0014, Kaladp0079s0177,
Kaladp0060s0458, Kaladp0058s0135, Kaladp0089s0020, Kaladp0028s0070, Kaladp0068s0176, Kaladp0093s0135, Kaladp0053s0061, Kaladp0040s0238, Kaladp0058s0331, Kaladp0073s0077, Kaladp0921s0020, Kaladp0498s0001, Kaladp0040s0059, Kaladp0748s0028, Kaladp0003s0033, Kaladp0024s0619, Kaladp0022s0087, Kaladp0011s0759, Kaladp0967s0007, Kaladp0053s0575, Kaladp0457s0007, Kaladp0015s0184, Kaladp0053s0412, Kaladp0087s0117, Kaladp0068s0344,
Kaladp0058s0102, Kaladp0085s0036, Kaladp0008s0638, Kaladp0053s0632, Kaladp0002s0032, Kaladp0011s0263, Kaladp0094s0045, Kaladp0024s0058, Kaladp0001s0121, Kaladp0068s0126, Kaladp0016s0398, Kaladp0102s0009, Kaladp0071s0354, Kaladp0020s0191, Kaladp0012s0052, Kaladp1308s0001, Kaladp0046s0117, Kaladp0020s0187, Kaladp0015s0050, Kaladp0032s0266, Kaladp0722s0002, Kaladp0037s0308, Kaladp0100s0099, Kaladp0073s0002, Kaladp0011s0966,
Kaladp0045s0030, Kaladp0048s0647, Kaladp0005s0072, Kaladp0011s1201, Kaladp0030s0004, Kaladp0050s0017, Kaladp0001s0144, Kaladp0050s0112, Kaladp0008s0776, Kaladp0033s0194, Kaladp0062s0007, Kaladp0096s0060, Kaladp0033s0197, Kaladp0036s0278, Kaladp0099s0104, Kaladp0096s0031, Kaladp1260s0006, Kaladp0101s0306, Kaladp0102s0131, Kaladp0042s0146, Kaladp0008s0266, Kaladp0059s0266, Kaladp1008s0001, Kaladp0029s0050, Kaladp0045s0233,
Kaladp0047s0082, Kaladp0060s0087, Kaladp0066s0030, Kaladp0047s0045, Kaladp0039s0227, Kaladp0058s0615, Kaladp0011s0939, Kaladp0048s0328, Kaladp0045s0405, Kaladp0065s0014, Kaladp0037s0418, Kaladp0011s1366, Kaladp0011s0153, Kaladp0063s0036, Kaladp0030s0121, Kaladp0030s0019, Kaladp0022s0229, Kaladp0024s0534, Kaladp0053s0670, Kaladp0024s0177, Kaladp0071s0109, Kaladp0042s0242, Kaladp0057s0147, Kaladp0092s0225, Kaladp0039s0113,
Kaladp0779s0013, Kaladp0016s0085, Kaladp0055s0214, Kaladp0056s0107, Kaladp0048s0920, Kaladp0921s0014, Kaladp0094s0064, Kaladp1205s0005, Kaladp0081s0399, Kaladp0038s0073, Kaladp0058s0096, Kaladp0055s0097, Kaladp0809s0095, Kaladp0040s0231, Kaladp0033s0104, Kaladp0018s0048, Kaladp0084s0004, Kaladp0048s0863, Kaladp0076s0139, Kaladp0071s0345, Kaladp0098s0005, Kaladp0034s0163, Kaladp0050s0209, Kaladp0630s0072, Kaladp0051s0048,
Kaladp0100s0106, Kaladp0095s0807, Kaladp0058s0125, Kaladp0032s0068, Kaladp0058s0101, Kaladp0031s0156, Kaladp0045s0399, Kaladp0034s0121, Kaladp0092s0159, Kaladp0096s0026, Kaladp0040s0550, Kaladp0039s0510, Kaladp0048s0629, Kaladp0082s0117, Kaladp0070s0175, Kaladp0081s0353, Kaladp0095s0615, Kaladp0009s0039, Kaladp0067s0121, Kaladp0490s0003, Kaladp1276s0001, Kaladp0030s0130, Kaladp1308s0002, Kaladp0060s0443, Kaladp0008s0692,
Kaladp0028s0101, Kaladp0515s0230, Kaladp0084s0086, Kaladp0095s0706, Kaladp0020s0143, Kaladp1006s0017, Kaladp0070s0182, Kaladp0068s0356, Kaladp0607s0005, Kaladp0039s0452, Kaladp0037s0156, Kaladp0098s0053, Kaladp0018s0061, Kaladp0036s0247, Kaladp0020s0075, Kaladp0011s1082, Kaladp0098s0198, Kaladp1246s0007, Kaladp0059s0217, Kaladp0035s0031, Kaladp0062s0026, Kaladp0024s0755, Kaladp0042s0084, Kaladp0059s0093, Kaladp0060s0194,
Kaladp0046s0084, Kaladp0092s0140, Kaladp0008s0756, Kaladp0039s0362, Kaladp0016s0107, Kaladp0630s0021, Kaladp0076s0410, Kaladp0042s0061, Kaladp0055s0248, Kaladp0099s0074, Kaladp0060s0141, Kaladp0046s0166, Kaladp0058s0407, Kaladp0061s0095, Kaladp0040s0173, Kaladp0081s0147, Kaladp0095s0151, Kaladp0040s0452, Kaladp0060s0421, Kaladp0042s0100, Kaladp0036s0024, Kaladp0081s0180, Kaladp0809s0129, Kaladp0008s0620, Kaladp0073s0007,
Kaladp0076s0027, Kaladp0093s0180, Kaladp0030s0018, Kaladp0840s0016, Kaladp0427s0022, Kaladp0040s0475, Kaladp0008s0294, Kaladp0039s0607, Kaladp0011s0108, Kaladp0080s0005, Kaladp0058s0588, Kaladp0026s0102, Kaladp0606s0014, Kaladp0003s0051, Kaladp0024s0896, Kaladp0033s0010, Kaladp0012s0002, Kaladp0042s0222, Kaladp0081s0391, Kaladp0093s0106, Kaladp0009s0027, Kaladp0024s0475, Kaladp0058s0662, Kaladp1184s0001, Kaladp0002s0042,
Kaladp0076s0278, Kaladp0107s0001, Kaladp0048s0596, Kaladp0040s0350, Kaladp0008s0041, Kaladp0022s0053, Kaladp0561s0002, Kaladp0033s0151, Kaladp0062s0096, Kaladp0050s0302, Kaladp0039s0028, Kaladp0053s0536, Kaladp0589s0008, Kaladp0068s0224, Kaladp0011s0568, Kaladp0674s0116, Kaladp0092s0100, Kaladp0053s0038, Kaladp0079s0142, Kaladp0005s0044, Kaladp0075s0017, Kaladp0001s0190, Kaladp0006s0119, Kaladp0018s0231, Kaladp0840s0034,
Kaladp0024s0862, Kaladp0029s0096, Kaladp0268s0002
